Organism: Streptomyces chromofuscus. Proteins placed by automatic annotation (unreviewed entries).

Member: phosphatidylglycerol--prolipoprotein diacylglyceryl transferase (EC 2.5.1.145). Genes: lgt (IPT68_09510, A0A7M2TDW6)
  L-cysteinyl-[prolipoprotein] + a 1,2-diacyl-sn-glycero-3-phospho-(1'-sn-glycerol) = an S-1,2-diacyl-sn-glyceryl-L-cysteinyl-[prolipoprotein] + sn-glycerol 1-phosphate + H(+) [RHEA:56712]

Pathway: lipoprotein biosynthesis (diacylglyceryl transfer) (protein modification) in Streptomyces chromofuscus.
